IMP biosynthesis via salvage pathway in Paenibacillus bovis

Class: Purine metabolism. Proteins placed by automatic annotation (unreviewed entries).

Sub-pathway: IMP from hypoxanthine
Step 1 of 1: hypoxanthine phosphoribosyltransferase (EC 2.4.2.8). Genes: AR543_03105 (A0A172ZBU7)
  IMP + diphosphate = hypoxanthine + 5-phospho-alpha-D-ribose 1-diphosphate [RHEA:17973]
  GMP + diphosphate = guanine + 5-phospho-alpha-D-ribose 1-diphosphate [RHEA:25424]
